A KEGG organism pathway
Organism: Larus michahellis (yellow-legged gull) (Eukaryotes > Animals > Birds > other Neoaves)
Genes are placed on KEGG's reference pathway by orthology. The organism may not use every step.
Only part of this genome's gene assignments is listed here.

Reactions
  Nicotinate D-ribonucleotide <=> Deamino-NAD+. ATP + Nicotinate D-ribonucleotide <=> Diphosphate + Deamino-NAD+ (R03005, EC 2.7.7.1, 2.7.7.18). Catalysed by nicotinamide mononucleotide adenylyltransferase: NMNAT3 (141744849), NMNAT1 (141751875).
  Deamino-NAD+ => NAD+. ATP + Deamino-NAD+ + L-Glutamine + H2O <=> AMP + Diphosphate + NAD+ + L-Glutamate (R00257, EC 6.3.5.1). Catalysed by NAD+ synthase (glutamine-hydrolysing): NADSYN1 (141742869).
  Nicotinate D-ribonucleotide => Nicotinate D-ribonucleoside. Nicotinate D-ribonucleotide + H2O <=> Nicotinate D-ribonucleoside + Orthophosphate (R03346, EC 3.1.3.5). Catalysed by 5'-nucleotidase: NT5C1A (141733008), 141733365, NT5C1B (141741353), 141742710, NT5C2 (141745198), NT5M (141748044), NT5C (141751306); 5'-nucleotidase: NT5E (141741183).
  Nicotinate D-ribonucleoside <=> Nicotinate. Nicotinate D-ribonucleoside + Orthophosphate <=> Nicotinate + alpha-D-Ribose 1-phosphate + H+ (R02295, EC 2.4.2.1). Catalysed by purine-nucleoside phosphorylase: 141743160.
  Nicotinate D-ribonucleoside => Nicotinate D-ribonucleotide. Nicotinate D-ribonucleotide + ADP <=> Nicotinate D-ribonucleoside + ATP (R03347, EC 2.7.1.173). Catalysed by nicotinamide/nicotinate riboside kinase: NMRK2 (141734288), NMRK1 (141735878), 141748488.
  Deamino-NAD+ => Nicotinate D-ribonucleotide. Deamino-NAD+ + H2O <=> AMP + Nicotinate D-ribonucleotide (R03004, EC 3.6.1.22, 3.6.1.9). Catalysed by ectonucleotide pyrophosphatase/phosphodiesterase family member 1/3: ENPP1 (141740994), ENPP3 (141740995); NAD+ diphosphatase: NUDT12 (141735971), NUDT13 (141745071).
  NAD+ => Nicotinamide. NAD+ + H2O <=> Nicotinamide + ADP-ribose (R00102, EC 3.2.2.6). Catalysed by ADP-ribosyl cyclase 1: CD38 (141743459); ADP-ribosyl cyclase 2: BST1 (141743458).
  Nicotinamide => 1-Methylnicotinamide. S-Adenosyl-L-methionine + Nicotinamide + H+ <=> S-Adenosyl-L-homocysteine + 1-Methylnicotinamide (R01269, EC 2.1.1.1). Catalysed by nicotinamide N-methyltransferase: NNMT (141732238).
  1-Methylnicotinamide => N1-Methyl-4-pyridone-5-carboxamide. 1-Methylnicotinamide + Oxygen + H2O <=> N1-Methyl-4-pyridone-5-carboxamide + Hydrogen peroxide + H+ (R04085, EC 1.2.3.1). Catalysed by aldehyde oxidase: 141746716.
  1-Methylnicotinamide => N1-Methyl-2-pyridone-5-carboxamide. 1-Methylnicotinamide + Oxygen + H2O <=> N1-Methyl-2-pyridone-5-carboxamide + Hydrogen peroxide + H+ (R08408, EC 1.2.3.1). Catalysed by aldehyde oxidase: 141746716.
  NAD+ => Nicotinamide D-ribonucleotide. NAD+ + H2O <=> AMP + Nicotinamide D-ribonucleotide (R00103, EC 3.6.1.22, 3.6.1.9). Catalysed by ectonucleotide pyrophosphatase/phosphodiesterase family member 1/3: ENPP1, ENPP3; NAD+ diphosphatase: NUDT12, NUDT13.
  Nicotinamide D-ribonucleotide <=> NAD+. ATP + Nicotinamide D-ribonucleotide <=> Diphosphate + NAD+ (R00137, EC 2.7.7.1, 2.7.7.18). Catalysed by nicotinamide mononucleotide adenylyltransferase: NMNAT3, NMNAT1.
  NAD+ => NADP+. ATP + NAD+ <=> ADP + NADP+ (R00104, EC 2.7.1.23). Catalysed by NAD+ kinase: NADK2 (141736051), NADK (141751929).
  NADP+ => Nicotinamide. NADP+ + Nicotinate <=> Nicotinamide + Nicotinic acid adenine dinucleotide phosphate (R00119, EC 2.4.99.20). Catalysed by ADP-ribosyl cyclase 1: CD38; ADP-ribosyl cyclase 2: BST1.
  NAD+ => Nicotinamide. NAD+ + Histone N6-acetyl-L-lysine + H2O <=> Nicotinamide + Histone-L-lysine + O-Acetyl-ADP-ribose + H+ (R10633, EC 2.3.1.286). Catalysed by NAD-dependent protein deacetylase sirtuin 2: SIRT2 (141734960); NAD-dependent protein deacetylase sirtuin 3: SIRT3 (141743014); NAD-dependent protein deacetylase sirtuin 5: SIRT5 (141739145).
  NAD+ => Nicotinamide. NAD+ + Protein N6-acetyl-L-lysine + H2O <=> Nicotinamide + Protein lysine + O-Acetyl-ADP-ribose + H+ (R10634, EC 2.3.1.286). Catalysed by NAD-dependent protein deacetylase sirtuin 2: SIRT2; NAD-dependent protein deacetylase sirtuin 3: SIRT3; NAD-dependent protein deacetylase sirtuin 5: SIRT5.
  NAD+ <=> NADP+. NADPH + NAD+ + H+ <=> NADP+ + NADH + H+ (R13176, EC 7.1.1.1). Catalysed by proton-translocating NAD(P)+ transhydrogenase: NNT (141736209).
  Nicotinamide D-ribonucleotide <=> Nicotinamide. Nicotinamide D-ribonucleotide + Diphosphate <=> Nicotinamide + 5-Phospho-alpha-D-ribose 1-diphosphate (R01271, EC 2.4.2.12). Catalysed by nicotinamide phosphoribosyltransferase: NAMPT (141740329).
  Nicotinamide D-ribonucleotide => Nicotinamide-beta-riboside. Nicotinamide D-ribonucleotide + H2O <=> Nicotinamide-beta-riboside + Orthophosphate (R02323, EC 3.1.3.5). Catalysed by 5'-nucleotidase: NT5C1A, 141733365, NT5C1B, 141742710, NT5C2, NT5M, NT5C; 5'-nucleotidase: NT5E.
  Nicotinamide-beta-riboside <=> Nicotinamide. Nicotinamide-beta-riboside + Orthophosphate <=> Nicotinamide + alpha-D-Ribose 1-phosphate (R02294, EC 2.4.2.1). Catalysed by purine-nucleoside phosphorylase: 141743160.
  Nicotinamide-beta-riboside => Nicotinamide D-ribonucleotide. ATP + Nicotinamide-beta-riboside <=> ADP + Nicotinamide D-ribonucleotide (R02324, EC 2.7.1.22). Catalysed by nicotinamide/nicotinate riboside kinase: NMRK2, NMRK1, 141748488.

The pathway described above: Nicotinate and nicotinamide metabolism - Larus michahellis (yellow-legged gull)
KEGG pathway lmic00760
Class: Metabolism > Metabolism of cofactors and vitamins
